CDP-diacylglycerol biosynthesis in Prodigiosinella confusarubida

Class: Phospholipid metabolism. Proteins placed by automatic annotation (unreviewed entries).

Sub-pathway: CDP-diacylglycerol from sn-glycerol 3-phosphate
Step 1 of 3: glycerol-3-phosphate 1-O-acyltransferase (EC 2.3.1.15). Genes: plsB (Ser39006_022350, A0A2I5TPW7)
  sn-glycerol 3-phosphate + an acyl-CoA = a 1-acyl-sn-glycero-3-phosphate + CoA [RHEA:15325]
Step 2 of 3: 1-acylglycerol-3-phosphate O-acyltransferase (EC 2.3.1.51). Genes: Ser39006_000230 (A0A2I5T1F2)
  a 1-acyl-sn-glycero-3-phosphate + an acyl-CoA = a 1,2-diacyl-sn-glycero-3-phosphate + CoA [RHEA:19709]
Step 3 of 3: phosphatidate cytidylyltransferase (EC 2.7.7.41). Genes: Ser39006_019465 (A0A2I5TB32)
  a 1,2-diacyl-sn-glycero-3-phosphate + CTP + H(+) = a CDP-1,2-diacyl-sn-glycerol + diphosphate [RHEA:16229]
